Saccharomyces cerevisiae YJM326
===============================

Carbohydrate-active enzymes of this genome, by CAZy family (locus or protein name [GenBank protein]).
Taxonomy ID: 468558
Lineage: cellular organisms; Eukaryota; Opisthokonta; Fungi; Dikarya; Ascomycota; saccharomyceta; Saccharomycotina; Saccharomycetes; Saccharomycetales; Saccharomycetaceae; Saccharomyces; Saccharomyces cerevisiae
Glycoside Hydrolases (GH) in 54 proteins; GlycosylTransferases (GT) in 66 proteins; Carbohydrate Esterases (CE) in 2 proteins; Auxiliary Activitys (AA) in 6 proteins; Carbohydrate-Binding Modules (CBM) in 15 proteins

GH5 (5): H755_YJM326B00164 [AJQ02374.1]; H755_YJM326I00181 [AJR38253.1]; H755_YJM326O00356 (Spr1) [AJT75031.1]; H755_YJM326D00489 (Exg2) [AJU63654.1]; H755_YJM326L05129 (Exg1) [AJV75767.1]
GH13 (4): H755_YJM326B00408 (Mal32) [AJQ02610.1]; H755_YJM326J00005 (Ima5) [AJR61944.1]; H755_YJM326J00002 (Ima4) (fragment) [AJR62276.1]; H755_YJM326G00508 (Ima1) [AJR80310.1]
GH13+GH133 (1): H755_YJM326P00455 (Gdb1) [AJV99449.1]
GH15 (1): H755_YJM326I00076 (Sga1) [AJR38158.1]
GH16 (3): H755_YJM326G00411 (Crh1) [AJR80219.1]; H755_YJM326G00359 (Skn1) [AJR80176.1]; H755_YJM326P00428 (Kre6) [AJV99424.1]
GH17 (4): H755_YJM326G00503 (Bgl2) [AJR80305.1]; H755_YJM326G00500 (Scw4) [AJR80302.1]; H755_YJM326G00190 (Scw11) [AJR80022.1]; H755_YJM326M00464 (Scw10) [AJS65659.1]
GH18 (1): H755_YJM326D00597 (Cts2) [AJU63751.1]
GH18+CBM19 (1): H755_YJM326L05116 (Cts1) [AJV75754.1]
GH28 (1): H755_YJM326J00363 (Pgu1) [AJR62268.1]
GH31 (1): H755_YJM326B00336 (Rot2) [AJQ02541.1]
GH32 (1): H755_YJM326I00009 (Suc2) [AJR38097.1]
GH37 (2): H755_YJM326B00109 (Nth2) [AJQ02324.1]; H755_YJM326D00234 (Nth1) [AJU63415.1]
GH38 (1): H755_YJM326G00103 (Ams1) [AJR79949.1]
GH47 (3): H755_YJM326J00342 (Mns1) [AJR62248.1]; H755_YJM326H00268 (Mnl1) [AJU28055.1]; H755_YJM326L00118 (Mnl2) [AJV75562.1]
GH63 (1): H755_YJM326G00191 (Cwh41) [AJR80023.1]
GH65 (1): H755_YJM326P00299 (Ath1) [AJV99307.1]
GH72 (3): H755_YJM326M00367 (Gas3) [AJS65569.1]; H755_YJM326O00030 (Gas4) [AJT74738.1]; H755_YJM326O00134 (Gas5) [AJT74834.1]
GH72+CBM43 (2): H755_YJM326M00466 (Gas1) [AJS65661.1]; H755_YJM326L05174 (Gas2) [AJV75802.1]
GH76 (2): H755_YJM326K00177 (Dcw1) [AJS32583.1]; H755_YJM326M00391 (Dfg5) [AJS65592.1]
GH81 (2): H755_YJM326N00398 (Dse4) [AJT04806.1]; H755_YJM326L00198 (Acf2) [AJV75637.1]
GH132 (5): H755_YJM326I00050 (Sim1) [AJR38136.1]; H755_YJM326J00097 (Nca3) [AJR62032.1]; H755_YJM326K00267 (Uth1) [AJS32664.1]; H755_YJM326N00259 (Sun4) [AJT04686.1]; H755_YJM326M00399 [AJS65599.1]
GHnc (5): H755_YJM326B00187 (Ecm33) [AJQ02396.1]; H755_YJM326C00024 (Sps22) [AJQ44652.1]; H755_YJM326M00347 [AJS65550.1]; H755_YJM326D00742 (Sps2) [AJU63890.1]; H755_YJM326D00289 (Pst1) [AJU63464.1]
GT1 (3): H755_YJM326B00180 (Alg14) [AJQ02389.1]; H755_YJM326G00171 (Alg13) [AJR80006.1]; H755_YJM326L05025 (Atg26) [AJV75669.1]
GT2 (5): H755_YJM326B00130 (Chs3) [AJQ02344.1]; H755_YJM326B00145 (Chs2) [AJQ02357.1]; H755_YJM326N00136 (Chs1) [AJT04569.1]; H755_YJM326P00049 (Alg5) [AJV99067.1]; H755_YJM326P00454 (Dpm1) [AJV99448.1]
GT3 (2): H755_YJM326F00061 (Gsy1) [AJU36136.1]; H755_YJM326L05089 (Gsy2) [AJV75728.1]
GT4 (3): H755_YJM326G00153 (Alg2) [AJR79991.1]; H755_YJM326N00276 (Alg11) [AJT04701.1]; H755_YJM326P00101 (Spt14) [AJV99117.1]
GT8 (2): H755_YJM326J00076 (Glg2) [AJR62011.1]; H755_YJM326O00482 (Gnt1) [AJT75147.1]
GT15 (9): H755_YJM326B00306 (Ktr4) [AJQ02513.1]; H755_YJM326B00314 (Ktr3) [AJQ02521.1]; H755_YJM326I00091 (Ktr7) [AJR38171.1]; H755_YJM326J00074 (Yur1) [AJR62009.1]; H755_YJM326K00285 (Ktr2) [AJS32681.1]; H755_YJM326N00299 (Ktr5) [AJT04720.1]; H755_YJM326O00267 (Ktr1) [AJT74950.1]; H755_YJM326D00705 (Kre2) [AJU63855.1]; H755_YJM326P00222 (Ktr6) [AJV99233.1]
GT20 (4): H755_YJM326B00234 (Tps1) [AJQ02441.1]; H755_YJM326M00417 (Tps3) [AJS65615.1]; H755_YJM326M00034 (Tsl1) [AJS65269.1]; H755_YJM326D00310 (Tps2) [AJU63483.1]
GT22 (4): H755_YJM326G00115 (Gpi10) [AJR79961.1]; H755_YJM326N00358 (Alg12) [AJT04772.1]; H755_YJM326N00113 (Alg9) [AJT04546.1]; H755_YJM326O00314 (Smp3) [AJT74992.1]
GT24 (1): H755_YJM326O00495 (Kre5) [AJT75160.1]
GT32 (4): H755_YJM326B00268 (Csh1) [AJQ02475.1]; H755_YJM326J00288 (Hoc1) [AJR62198.1]; H755_YJM326G00180 (Och1) [AJR80013.1]; H755_YJM326P00218 (Sur1) [AJV99230.1]
GT33 (1): H755_YJM326B00220 (Alg1) [AJQ02427.1]
GT34 (2): H755_YJM326J00033 (Mnn11) [AJR61971.1]; H755_YJM326D00473 (Mnn10) [AJU63638.1]
GT35 (1): H755_YJM326P00431 (Gph1) [AJV99426.1]
GT39 (6): H755_YJM326A00041 (Pmt2) [AJO92880.1]; H755_YJM326J00355 (Pmt4) [AJR62261.1]; H755_YJM326G00421 (Pmt6) [AJR80228.1]; H755_YJM326O00483 (Pmt3) [AJT75148.1]; H755_YJM326D00144 (Pmt5) [AJU63332.1]; H755_YJM326D00143 (Pmt1) [AJU63331.1]
GT48 (3): H755_YJM326G00250 (Gsc2) [AJR80078.1]; H755_YJM326M00465 (Fks3) [AJS65660.1]; H755_YJM326L05173 (Fks1) [AJV75801.1]
GT50 (1): H755_YJM326J00233 (Gpi14) [AJR62149.1]
GT57 (2): H755_YJM326O00235 (Alg8) [AJT74921.1]; H755_YJM326O00168 (Alg6) [AJT74863.1]
GT58 (1): H755_YJM326B00027 (Alg3) [AJQ02246.1]
GT59 (1): H755_YJM326G00451 (Die2) [AJR80255.1]
GT62 (3): H755_YJM326M00017 (Van1) [AJS65254.1]; H755_YJM326E00040 (Anp1) [AJV34772.1]; H755_YJM326P00225 (Mnn9) [AJV99236.1]
GT66 (1): H755_YJM326G00195 (Stt3) [AJR80027.1]
GT71 (6): H755_YJM326B00122 (Mnn2) [AJQ02336.1]; H755_YJM326I00158 (Mnt3) [AJR38232.1]; H755_YJM326J00030 (Mnn5) [AJR61968.1]; H755_YJM326G00003 (Mnt2) [AJR79857.1]; H755_YJM326N00391 (Mnt4) [AJT04802.1]; H755_YJM326E00080 (Mnn1) [AJV34805.1]
GT76 (1): H755_YJM326B00112 (Gpi18) [AJQ02327.1]
CE4 (2): H755_YJM326L05137 (Cda1) [AJV75773.1]; H755_YJM326L05139 (Cda2) [AJV75775.1]
AA1 (3): H755_YJM326M00201 (Fet3) [AJS65416.1]; H755_YJM326F00017 (Fet5) [AJU36100.1]; H755_YJM326D00727 (Gmc1) [AJU63877.1]
AA6 (3): H755_YJM326B00159 (Rfs1) [AJQ02370.1]; H755_YJM326C00069 (Ycp4) [AJQ44694.1]; H755_YJM326D00263 (Pst2) [AJU63443.1]
CBM18+GH16 (2): H755_YJM326E00036 (Utr2) [AJV34768.1]; H755_YJM326L05047 (Crr1) [AJV75691.1]
CBM21 (4): H755_YJM326I00127 (Pig2) [AJR38204.1]; H755_YJM326O00343 (Gac1) [AJT75019.1]; H755_YJM326E00144 (Gip2) [AJV34864.1]; H755_YJM326L05105 (Pig1) [AJV75743.1]
CBM48 (5): H755_YJM326G00050 (Sip2) [AJR79903.1]; H755_YJM326N00153 (Mdg1) [AJT04585.1]; H755_YJM326H00208 (Crp1) [AJU27999.1]; H755_YJM326E00112 (Gal83) [AJV34834.1]; H755_YJM326P00090 (Uip4) [AJV99107.1]
CBM48+GH13 (1): H755_YJM326E00069 (Glc3) [AJV34796.1]